Pathway: Oxidative phosphorylation - Fragilariopsis cylindrus
KEGG pathway fcy00190
Organism: Fragilariopsis cylindrus (Eukaryotes > Protists > Stramenopiles > Diatoms)
Genes are placed on KEGG's reference pathway by orthology. The organism may not use every step.
Only part of this genome's gene assignments is listed here.
Class: Metabolism > Energy metabolism

Reactions:
  Succinate + Quinone => Fumarate + Hydroquinone. Quinone + Succinate <=> Hydroquinone + Fumarate (R02164, EC 1.3.5.1). Catalysed by succinate dehydrogenase (ubiquinone) flavoprotein subunit: SDH5 (FRACYDRAFT_173934); succinate dehydrogenase (ubiquinone) iron-sulfur subunit: FRACYDRAFT_227880, SDH3 (FRACYDRAFT_287448); succinate dehydrogenase (ubiquinone) cytochrome b560 subunit: SDH1 (FRACYDRAFT_271472).
  Ubiquinone + NADH + H+ => Ubiquinol + NAD+. Ubiquinone + NADH + H+ + 4 H+ <=> Ubiquinol + NAD+ + 4 H+ (R11945, EC 7.1.1.2). Catalysed by NADH dehydrogenase (ubiquinone) Fe-S protein 7: C1-20kD (FRACYDRAFT_291502); NADH dehydrogenase (ubiquinone) flavoprotein 1: FRACYDRAFT_278067.
  Ubiquinone + Succinate <=> Ubiquinol + Fumarate (R13223, EC 1.3.5.1). Catalysed by succinate dehydrogenase (ubiquinone) flavoprotein subunit: SDH5; succinate dehydrogenase (ubiquinone) iron-sulfur subunit: FRACYDRAFT_227880, SDH3.

Other genes on the map:
  FRACYDRAFT_271239: ubiquinol-cytochrome c r [K00411; EC 7.1.1.8]
  ATPC (FRACYDRAFT_208175): F-type H+-transporting ATPase subunit gamma [K02115]
  FRACYDRAFT_267741: epsilon subunit of F1F0-ATP synthase N-terminal domain-containing protein [K02134]
  FRACYDRAFT_271807: hypothetical protein [K02135]
  FRACYDRAFT_170746: V-ATPase subunit A4 [K02145; EC 7.1.2.2]
  FRACYDRAFT_261296: vacuolar ATPase B subunit [K02147]
  FRACYDRAFT_228005: vacuolar ATP synthase [K02151]
  FRACYDRAFT_206240: putative vacuolar proton translocating ATPase A subunit [K02154]
  FRACYDRAFT_224218: putative vacuolar proton translocating ATPase A subunit [K02154]
  FRACYDRAFT_264839: putative vacuolar proton translocating ATPase A subunit [K02154]
  FRACYDRAFT_206714: hypothetical protein [K02155]
  FRACYDRAFT_267224: V-type ATPase 16 kDa proteolipid subunit [K02155]
  FRACYDRAFT_271325: UbiA-domain-containing protein [K02257; EC 2.5.1.141]
  FRACYDRAFT_142796: cytochrome c oxidase assembly protein CtaG/Cox11 [K02258]
  FRACYDRAFT_267684: hypothetical protein [K02259; EC 1.17.99.9]
  FRACYDRAFT_267145: cytochrome c oxidase subunit H [K02267]
  FRACYDRAFT_267226: hypothetical protein [K03661]
  FRACYDRAFT_188848: NAD(P)-binding protein [K03953]
  ACP2 (FRACYDRAFT_173760): NADH dehydrogenase (ubiquinone) 1 alpha/beta subcomplex 1, acyl-carrier protein [K03955]
  FRACYDRAFT_145259: hypothetical protein [K03965]
  FRACYDRAFT_268784: Cytochrom_C-domain-containing protein [K08738]
  FRACYDRAFT_234556: hypothetical protein [K11353]
